A KEGG organism pathway
Organism: Leucobacter muris (Prokaryotes > Bacteria > Actinomycetota > Leucobacter)
Projected from a reference pathway through KEGG orthologs, so not all of it need apply to this organism.
Only part of this genome's gene assignments is listed here.

[Genes]
* Leucomu_12325: serine hydroxymethyltransferase [K00600; EC 2.1.2.1]

Name of this pathway: Folate transport and metabolism - Leucobacter muris
KEGG pathway leu04981
Class: Organismal Systems > Digestive system
